LPS core biosynthesis in Prevotella dentalis DSM 3688

Class: Bacterial outer membrane biogenesis. Proteins placed by automatic annotation (unreviewed entries).

Member: lipid IVA 3-deoxy-D-manno-octulosonic acid transferase (EC 2.4.99.12). Genes: Prede_0190 (F9D163)
  lipid IVA (E. coli) + CMP-3-deoxy-beta-D-manno-octulosonate = alpha-Kdo-(2->6)-lipid IVA (E. coli) + CMP + H(+) [RHEA:28066]
